L-arginine biosynthesis in Thalassotalea piscium

Class: Amino-acid biosynthesis. Proteins placed by automatic annotation (unreviewed entries).

Sub-pathway: N(2)-acetyl-L-ornithine from L-glutamate
Step 1 of 4: amino-acid N-acetyltransferase (EC 2.3.1.1). Genes: argA (HNQ55_001966, A0A7X0NH95)
  L-glutamate + acetyl-CoA = N-acetyl-L-glutamate + CoA + H(+) [RHEA:24292]
Step 2 of 4: acetylglutamate kinase (EC 2.7.2.8). Genes: argB (HNQ55_001962, A0A7X0NHJ9)
  N-acetyl-L-glutamate + ATP = N-acetyl-L-glutamyl 5-phosphate + ADP [RHEA:14629]
Step 3 of 4: N-acetyl-gamma-glutamyl-phosphate reductase (EC 1.2.1.38). Genes: argC (HNQ55_001961, A0A7X0NHH2)
  N-acetyl-L-glutamate 5-semialdehyde + phosphate + NADP(+) = N-acetyl-L-glutamyl 5-phosphate + NADPH + H(+) [RHEA:21588]
Step 4 of 4: acetylornithine transaminase (EC 2.6.1.11). Genes: argD (HNQ55_002838, A0A7X0NIZ7)
  N(2)-acetyl-L-ornithine + 2-oxoglutarate = N-acetyl-L-glutamate 5-semialdehyde + L-glutamate [RHEA:18049]

Sub-pathway: carbamoyl phosphate from bicarbonate
Step 1 of 1: carbamoyl-phosphate synthase (glutamine-hydrolyzing) (EC 6.3.5.5). Genes: carA (HNQ55_000729, A0A7X0TSL6)
  hydrogencarbonate + L-glutamine + 2 ATP + H2O = carbamoyl phosphate + L-glutamate + 2 ADP + phosphate + 2 H(+) [RHEA:18633]
  L-glutamine + H2O = L-glutamate + NH4(+) [RHEA:15889]
Step 1 of 1: carbamoyl-phosphate synthase (glutamine-hydrolyzing) (EC 6.3.5.5); carbamoyl-phosphate synthase (ammonia) (EC 6.3.4.16). Genes: carB (HNQ55_000728, A0A7X0TSN5)
  hydrogencarbonate + L-glutamine + 2 ATP + H2O = carbamoyl phosphate + L-glutamate + 2 ADP + phosphate + 2 H(+) [RHEA:18633]
  hydrogencarbonate + NH4(+) + 2 ATP = carbamoyl phosphate + 2 ADP + phosphate + 2 H(+) [RHEA:18029]

Sub-pathway: L-arginine from L-ornithine and carbamoyl phosphate
Step 2 of 3: argininosuccinate synthase (EC 6.3.4.5). Genes: argG (HNQ55_001964, A0A7X0NHF5)
  L-citrulline + L-aspartate + ATP = 2-(N(omega)-L-arginino)succinate + AMP + diphosphate + H(+) [RHEA:10932]
Step 3 of 3: argininosuccinate lyase (EC 4.3.2.1); amino-acid N-acetyltransferase (EC 2.3.1.1). Genes: argH (HNQ55_001965, A0A7X0NH99)
  2-(N(omega)-L-arginino)succinate = fumarate + L-arginine [RHEA:24020]
  L-glutamate + acetyl-CoA = N-acetyl-L-glutamate + CoA + H(+) [RHEA:24292]

Not placed at a step:
Other members. Genes: argR (HNQ55_002372, A0A7X0NI08), argR (HNQ55_002374, A0A7X0NI65)
